One subsystem of EMBL GEMs Chlorogloeopsis fritschii PCC 6912, a genome-scale metabolic model of Chlorogloeopsis fritschii PCC 6912: 48 reactions and 17 genes.
The model file names no subsystems; reactions are grouped by the subsystem or pathway that their identifiers have in BiGG, VMH, KEGG or MetaCyc, so a group may be only a fragment of its pathway.

- Butanoyl-CoA + FAD <-> Crotonoyl-CoA + FADH2 in the cytosol. Acyl-CoA dehydrogenase (butanoyl-CoA) (EC 1.3.99.3), encoded by WP_071588484.1.
- (S)-3-Hydroxybutanoyl-CoA <-> Crotonoyl-CoA + H2O in the cytosol. 3-hydroxyacyl-CoA dehydratase (3-hydroxybutanoyl-CoA) (EC 4.2.1.55), encoded by WP_016876972.1.
- FAD + Hexanoyl-CoA (n-C6:0CoA) <-> FADH2 + Trans-Hex-2-enoyl-CoA in the cytosol. Acyl-CoA dehydrogenase (hexanoyl-CoA) (EC 1.3.99.3), encoded by WP_071588484.1.
- (S)-3-Hydroxyhexanoyl-CoA <-> H2O + Trans-Hex-2-enoyl-CoA in the cytosol. 3-hydroxyacyl-CoA dehydratase (3-hydroxyhexanoyl-CoA) (EC 4.2.1.74), encoded by WP_016876972.1.
- FAD + Octanoyl-CoA (n-C8:0CoA) <-> FADH2 + Trans-Oct-2-enoyl-CoA in the cytosol. Acyl-CoA dehydrogenase (octanoyl-CoA) (EC 1.3.99.3), encoded by WP_071588484.1.
- (S)-3-Hydroxyoctanoyl-CoA <-> H2O + Trans-Oct-2-enoyl-CoA in the cytosol. 3-hydroxyacyl-CoA dehydratase (3-hydroxyoctanoyl-CoA) (EC 4.2.1.74), encoded by WP_016876972.1.
- Dodecanoyl-CoA (n-C12:0CoA) + FAD -> Trans-Dodec-2-enoyl-CoA + FADH2 in the cytosol. Acyl-CoA dehydrogenase (dodecanoyl-CoA) (EC 1.3.99.3), encoded by WP_071588484.1.
- (S)-3-Hydroxydodecanoyl-CoA <-> Trans-Dodec-2-enoyl-CoA + H2O in the cytosol. 3-hydroxyacyl-CoA dehydratase (3-hydroxydodecanoyl-CoA) (EC 4.2.1.74), encoded by WP_016876972.1.
- FAD + Tetradecanoyl-CoA (n-C14:0CoA) <-> FADH2 + Trans-Tetradec-2-enoyl-CoA in the cytosol. Acyl-CoA dehydrogenase (tetradecanoyl-CoA) (EC 1.3.99.3), encoded by WP_071588484.1.
- Tetradecenoyl-CoA (n-C14:1CoA) <-> Trans-Tetradec-2-enoyl-CoA in the cytosol. 3-cis-2-trans-enoyl-CoA isomerase (EC 5.3.3.8), encoded by WP_016876363.1 or WP_016876972.1.
- (S)-3-Hydroxytetradecanoyl-CoA <-> H2O + Trans-Tetradec-2-enoyl-CoA in the cytosol. 3-hydroxyacyl-CoA dehydratase (3-hydroxytetradecanoyl-CoA) (EC 4.2.1.74), encoded by WP_016876972.1.
- FAD + Stearoyl-CoA (n-C18:0CoA) <-> FADH2 + Trans-Octadec-2-enoyl-CoA in the cytosol. Acyl-CoA dehydrogenase (octadecanoyl-CoA), encoded by WP_071588484.1.
- Octadecenoyl-CoA (n-C18:1CoA) <-> Trans-Octadec-2-enoyl-CoA in the cytosol. 3-cis-2-trans-enoyl-CoA isomerase (EC 5.3.3.8), encoded by WP_016876363.1 or WP_016876972.1.
- (S)-3-Hydroxyoctadecanoyl-CoA <-> H2O + Trans-Octadec-2-enoyl-CoA in the cytosol. 3-hydroxyacyl-CoA dehydratase (3-hydroxyoctadecanoyl-CoA) (EC 4.2.1.134), encoded by WP_016876972.1.
- Hexadecenoyl-CoA (n-C16:1CoA) <-> Trans-Hexadec-2-enoyl-CoA in the cytosol. 3-cis-2-trans-enoyl-CoA isomerase (EC 5.3.3.8), encoded by WP_016876363.1 or WP_016876972.1.
- FAD + Palmitoyl-CoA (n-C16:0CoA) <-> FADH2 + Trans-Hexadec-2-enoyl-CoA in the cytosol. Acyl-CoA dehydrogenase (hexadecanoyl-CoA) (EC 1.3.99.3), encoded by WP_071588484.1.
- (S)-3-Hydroxyhexadecanoyl-CoA <-> H2O + Trans-Hexadec-2-enoyl-CoA in the cytosol. 3-hydroxyacyl-CoA dehydratase (3-hydroxyhexadecanoyl-CoA) (EC 4.2.1.74), encoded by WP_016876972.1.
- (S)-3-Hydroxybutanoyl-CoA + NAD+ -> Acetoacetyl-CoA + H+ + NADH in the cytosol. 3-hydroxyacyl-CoA dehydrogenase (acetoacetyl-CoA) (EC 1.1.1.35), encoded by WP_016876363.1.
- 2 Acetyl-CoA <-> Acetoacetyl-CoA + CoA in the cytosol. Acetyl-CoA C-acetyltransferase (EC 2.3.1.9), encoded by WP_016874920.1 or WP_016877758.1.
- Acetyl-CoA + Butanoyl-CoA <-> 3-Oxohexanoyl-CoA + CoA in the cytosol. Acetyl-CoA C-acyltransferase (butanoyl-CoA) (r) (EC 2.3.1.9), encoded by WP_016877758.1.
- 3-Oxohexanoyl-CoA + H+ + NADH <-> (S)-3-Hydroxyhexanoyl-CoA + NAD+ in the cytosol. 3-hydroxyacyl-CoA dehydrogenase (3-oxohexanoyl-CoA) (EC 1.1.1.35), encoded by WP_016877760.1.
- (S)-3-Hydroxyhexanoyl-CoA + NAD+ -> 3-Oxohexanoyl-CoA + H+ + NADH in the cytosol. 3-hydroxyacyl-CoA dehydrogenase (3-oxohexanoyl-CoA) (EC 1.1.1.35), encoded by WP_016876363.1.
- Acetyl-CoA + Hexanoyl-CoA (n-C6:0CoA) <-> 3-Oxooctanoyl-CoA + CoA in the cytosol. Acetyl-CoA C-acyltransferase (hexanoyl-CoA) (r) (EC 2.3.1.9), encoded by WP_016877758.1.
- 3-Oxooctanoyl-CoA + H+ + NADH <-> (S)-3-Hydroxyoctanoyl-CoA + NAD+ in the cytosol. 3-hydroxyacyl-CoA dehydrogenase (3-oxooctanoyl-CoA) (EC 1.1.1.35), encoded by WP_016877760.1.
- (S)-3-Hydroxyoctanoyl-CoA + NAD+ -> 3-Oxooctanoyl-CoA + H+ + NADH in the cytosol. 3-hydroxyacyl-CoA dehydrogenase (3-oxooctanoyl-CoA) (EC 1.1.1.35), encoded by WP_016876363.1.
- Acetyl-CoA + Octanoyl-CoA (n-C8:0CoA) <-> 3-Oxodecanoyl-CoA + CoA in the cytosol. Acetyl-CoA C-acyltransferase (octanoyl-CoA) (r) (EC 2.3.1.9), encoded by WP_016877758.1.
- 3-Oxodecanoyl-CoA + H+ + NADH <-> (S)-3-Hydroxydecanoyl-CoA + NAD+ in the cytosol. 3-hydroxyacyl-CoA dehydrogenase (3-oxodecanoyl-CoA) (EC 1.1.1.35), encoded by WP_016877760.1.
- (S)-3-Hydroxydecanoyl-CoA <-> Trans-Dec-2-enoyl-CoA + H2O in the cytosol. 3-hydroxyacyl-CoA dehydratase (3-hydroxydecanoyl-CoA) (EC 4.2.1.74), encoded by WP_016876972.1.
- Decanoyl-CoA (n-C10:0CoA) + FAD <-> Trans-Dec-2-enoyl-CoA + FADH2 in the cytosol. Acyl-CoA dehydrogenase (decanoyl-CoA) (EC 1.3.99.3), encoded by WP_071588484.1.
- (S)-3-Hydroxydecanoyl-CoA + NAD+ -> 3-Oxodecanoyl-CoA + H+ + NADH in the cytosol. 3-hydroxyacyl-CoA dehydrogenase (3-oxodecanoyl-CoA) (EC 1.1.1.35), encoded by WP_016876363.1.
- 3-Oxododecanoyl-CoA + CoA -> Acetyl-CoA + Decanoyl-CoA (n-C10:0CoA) in the cytosol. Acetyl-CoA C-acyltransferase (decanoyl-CoA) (r) (EC 2.3.1.9), encoded by WP_016877758.1.
- Acetyl-CoA + Dodecanoyl-CoA (n-C12:0CoA) <-> 3-Oxotetradecanoyl-CoA + CoA in the cytosol. Acetyl-CoA C-acyltransferase (dodecanoyl-CoA) (r) (EC 2.3.1.9), encoded by WP_016877758.1.
- 3-Oxotetradecanoyl-CoA + H+ + NADH <-> (S)-3-Hydroxytetradecanoyl-CoA + NAD+ in the cytosol. 3-hydroxyacyl-CoA dehydrogenase (3-oxotetradecanoyl-CoA) (EC 1.1.1.35), encoded by WP_016877760.1.
- (S)-3-Hydroxytetradecanoyl-CoA + NAD+ -> 3-Oxotetradecanoyl-CoA + H+ + NADH in the cytosol. 3-hydroxyacyl-CoA dehydrogenase (3-oxotetradecanoyl-CoA) (EC 1.1.1.35), encoded by WP_016876363.1.
- Acetyl-CoA + Tetradecanoyl-CoA (n-C14:0CoA) <-> 3-Oxohexadecanoyl-CoA + CoA in the cytosol. Acetyl-CoA C-acyltransferase (tetradecanoyl-CoA) (r) (EC 2.3.1.9), encoded by WP_016877758.1.
- 3-Oxohexadecanoyl-CoA + H+ + NADH <-> (S)-3-Hydroxyhexadecanoyl-CoA + NAD+ in the cytosol. 3-hydroxyacyl-CoA dehydrogenase (3-oxohexadecanoyl-CoA) (EC 1.1.1.35), encoded by WP_016877760.1.
- (S)-3-Hydroxyhexadecanoyl-CoA + NAD+ -> 3-Oxohexadecanoyl-CoA + H+ + NADH in the cytosol. 3-hydroxyacyl-CoA dehydrogenase (3-oxohexadecanoyl-CoA) (EC 1.1.1.35), encoded by WP_016876363.1.
- 3-Oxooctadecanoyl-CoA + CoA <-> Acetyl-CoA + Palmitoyl-CoA (n-C16:0CoA) in the cytosol. Acetyl-CoA acyltransferase (hexadecanoyl-CoA), (r), no gene assigned.
- Acetyl-CoA + ATP + Bicarbonate -> ADP + H+ + Malonyl-CoA + Phosphate in the cytosol. Acetyl-CoA carboxylase (EC 6.4.1.2), encoded by WP_016873311.1 and WP_016874124.1 and WP_016874618.1 and WP_016876351.1.
- Acyl carrier protein + Malonyl-CoA <-> CoA + Malonyl-[acyl-carrier protein] in the cytosol. Malonyl-CoA-ACP transacylase (EC 2.3.1.86), encoded by WP_016874863.1.
- Acetyl-ACP + H+ + Malonyl-[acyl-carrier protein] -> Acyl carrier protein + Acetoacetyl-ACP + CO2 in the cytosol. Beta-ketoacyl-ACP synthase (EC 2.3.1.86), encoded by WP_016873124.1 or WP_016874862.1 or WP_016878950.1.
- Acyl carrier protein + Acetyl-CoA <-> Acetyl-ACP + CoA in the cytosol. Acetyl-CoA ACP transacylase (EC 2.3.1.86), encoded by WP_016873124.1 or WP_016875960.1 or WP_016878950.1 or (WP_016876568.1 and WP_016878949.1).
- Acetyl-CoA + H+ + Malonyl-[acyl-carrier protein] -> Acetoacetyl-ACP + CO2 + CoA in the cytosol. Beta-ketoacyl-ACP synthase (2) (EC 2.3.1.180), encoded by WP_016873124.1 or WP_016875960.1 or WP_016876568.1 or WP_016878950.1.
- H+ + Malonyl-[acyl-carrier protein] -> Acetyl-ACP + CO2 in the cytosol. Malonyl-ACP decarboxylase (EC 4.1.1.87), encoded by WP_016873124.1 or WP_016878950.1.
- 3-Oxododecanoyl-CoA + H+ + NADH <-> (S)-3-Hydroxydodecanoyl-CoA + NAD+ in the cytosol. 3-hydroxyacyl-CoA dehydrogenase (3-oxododecanoyl-CoA) (EC 1.1.1.35), encoded by WP_016877760.1.
- (S)-3-Hydroxydodecanoyl-CoA + NAD+ -> 3-Oxododecanoyl-CoA + H+ + NADH in the cytosol. 3-hydroxyacyl-CoA dehydrogenase (3-oxododecanoyl-CoA) (EC 1.1.1.35), encoded by WP_016876363.1.
- 3-Oxooctadecanoyl-CoA + H+ + NADH <-> (S)-3-Hydroxyoctadecanoyl-CoA + NAD+ in the cytosol. 3-hydroxyacyl-CoA dehydrogenase (3-oxooctadecanoyl-CoA), peroxisomal (EC 1.1.1.35), no gene assigned.
- (S)-3-Hydroxyoctadecanoyl-CoA + NAD+ -> 3-Oxooctadecanoyl-CoA + H+ + NADH in the cytosol. 3-hydroxyacyl-CoA dehydrogenase (3-oxooctadecanoyl-CoA) (EC 1.1.1.35), encoded by WP_016876363.1.

Subsystem: Membrane Lipid Metabolism